Organism: Malus baccata. Proteins placed by automatic annotation (unreviewed entries).

Member: tRNA (guanine(46)-N(7))-methyltransferase (EC 2.1.1.33). Genes: C1H46_025284 (A0A540LSB5)
  guanosine(46) in tRNA + S-adenosyl-L-methionine = N(7)-methylguanosine(46) in tRNA + S-adenosyl-L-homocysteine [RHEA:42708]
Other members. Genes: C1H46_028517 (A0A540LHM8)

Pathway: N(7)-methylguanine-tRNA biosynthesis (trna modification) in Malus baccata.
